One subsystem of Path2Models BMID000000140829, a genome-scale metabolic model of Borrelia garinii (strain PBi): 15 reactions and 5 genes.
The model assigns no subsystems; reactions are grouped by the KEGG pathway of their KEGG reaction, so a group may be only a fragment of its pathway. Arrows are two-way because the pipeline did not curate directions.

1. 5,10-Methylenetetrahydrofolate:glycine hydroxymethyltransferase, EC 2.1.2.1
   (6R)-5,10-methylenetetrahydrofolate + H2O + glycine ⇌ L-serine + (6S)-5,6,7,8-tetrahydrofolate  (intracellular)
   Genes: glyA [BG0614] or MetaCyc_BG0614_MONOMER

2. 10-Formyltetrahydrofolate:L-methionyl-tRNA N-formyltransferase, EC 2.1.2.9
   (6S)-5,6,7,8-tetrahydrofolate + N-formylmethionyl-tRNA(fMet) ⇌ 10-formyltetrahydrofolate(2-) + Met-tRNA(Met)  (intracellular)
   Genes: fmt [BG0063]

3. 5,10-Methenyltetrahydrofolate 5-hydrolase (decyclizing), EC 3.5.4.9, 6.3.4.3
   H2O + (6R)-5,10-methenyltetrahydrofolate ⇌ H(+) + 10-formyltetrahydrofolate(2-)  (intracellular)
   Genes: BG_RS00130 [BG0026]

4. Formate:tetrahydrofolate ligase (ADP-forming), EC 3.5.4.9, 6.3.4.3
   ATP + formate + (6S)-5,6,7,8-tetrahydrofolate ⇌ 10-formyltetrahydrofolate(2-) + ADP + phosphate  (intracellular)

5. 10-Formyltetrahydrofolate amidohydrolase, EC 3.5.1.10
   H2O + 10-formyltetrahydrofolate(2-) ⇌ H(+) + formate + (6S)-5,6,7,8-tetrahydrofolate  (intracellular)

6. 5,10-Methylenetetrahydrofolate:D-alanine 2-hydroxymethyltransferase, EC 2.1.2.7
   D-alanine zwitterion + (6R)-5,10-methylenetetrahydrofolate + H2O ⇌ 2-methylserine zwitterion + (6S)-5,6,7,8-tetrahydrofolate  (intracellular)
   Genes: glyA [BG0614]

7. S-aminomethyldihydrolipoylprotein:(6S)-tetrahydrofolate aminomethyltransferase (ammonia-forming), EC 2.1.2.10
   NH4(+) + dihydrolipoylprotein + (6R)-5,10-methylenetetrahydrofolate ⇌ (6S)-5,6,7,8-tetrahydrofolate + S(8)-aminomethyldihydrolipoylprotein  (intracellular)
   Genes: glyA [BG0614]

8. 5-Methyltetrahydrofolate:L-homocysteine S-methyltransferase, EC 2.1.1.13, 2.1.1.14
   L-methionine zwitterion + (6S)-5,6,7,8-tetrahydrofolate ⇌ homocysteine zwitterion + 5-methyltetrahydrofolate(2-)  (intracellular)

9. 5-methyltetrahydrofolate:NAD+ oxidoreductase, EC 1.5.1.20
   H(+) + NADH(2-) + (6R)-5,10-methylenetetrahydrofolate ⇌ 5-methyltetrahydrofolate(2-) + NAD(+)  (intracellular)

10. Trimethylsulfonium:tetrahydrofolate N-methyltransferase, EC 2.1.1.19
   H(+) + 5-methyltetrahydrofolate(2-) + dimethyl sulfide ⇌ trimethylsulfonium + (6S)-5,6,7,8-tetrahydrofolate  (intracellular)

11. 5,6,7,8-tetrahydrofolate:NADP+ oxidoreductase, EC 1.5.1.3
   H(+) + dihydrofolate(2-) + NADPH ⇌ NADP(+) + (6S)-5,6,7,8-tetrahydrofolate  (intracellular)

12. 5,10-methylenetetrahydrofolate:NADP+ oxidoreductase, EC 1.5.1.5
   (6R)-5,10-methylenetetrahydrofolate + NADP(+) ⇌ (6R)-5,10-methenyltetrahydrofolate + NADPH  (intracellular)
   Genes: BG_RS00130 [BG0026] or MetaCyc_BG0026_MONOMER

13. 5,10-methylenetetrahydrofolate:NAD+ oxidoreductase, EC 1.5.1.15, 1.5.1.5
   (6R)-5,10-methylenetetrahydrofolate + NAD(+) ⇌ NADH(2-) + (6R)-5,10-methenyltetrahydrofolate  (intracellular)
   Genes: BG_RS00130 [BG0026]

14. 5-methyltetrahydrofolate:ferredoxin oxidoreductase, EC 1.5.7.1
   2 H(+) + 2 reduced ferredoxin + (6R)-5,10-methylenetetrahydrofolate ⇌ 2 oxidized ferredoxin + 5-methyltetrahydrofolate(2-)  (intracellular)

15. 5,10-Methylenetetrahydrofolate:dUMP C-methyltransferase, EC 2.1.1.45
   (6R)-5,10-methylenetetrahydrofolate + dUMP ⇌ dTMP + dihydrofolate(2-)  (intracellular)

Subsystem: One carbon pool by folate